A KEGG organism pathway
Organism: Natrarchaeobaculum sulfurireducens AArc-Mg (Prokaryotes > Archaea > Methanobacteriota > Natrarchaeobaculum)
The steps and any description are KEGG's general ones. This genome's genes are matched to them by orthology.

Reactions:
D-Mannose 6-phosphate <=> D-Mannose 1-phosphate (R01818, EC 5.4.2.8). Catalysed by phosphomannomutase / phosphoglucomutase: AArcMg_0365.
D-Fructose 1,6-bisphosphate => D-Fructose 6-phosphate. D-Fructose 1,6-bisphosphate + H2O <=> D-Fructose 6-phosphate + Orthophosphate (R00762, EC 3.1.3.11). Catalysed by fructose-1,6-bisphosphatase I: AArcMg_1071.
D-Fructose 1,6-bisphosphate <=> D-Glyceraldehyde 3-phosphate. D-Fructose 1,6-bisphosphate <=> Glycerone phosphate + D-Glyceraldehyde 3-phosphate (R01068, EC 4.1.2.13). Catalysed by fructose-bisphosphate aldolase, class I: AArcMg_1070; fructose-bisphosphate aldolase / 2-amino-3,7-dideoxy-D-threo-hept-6-ulosonate synthase: AArcMg_1455.
D-Glyceraldehyde 3-phosphate <=> Glycerone phosphate (R01015, EC 5.3.1.1). Catalysed by triosephosphate isomerase (TIM): AArcMg_2995, AArcMg_2250.
D-Fructose 1-phosphate <=> Glycerone phosphate + D-Glyceraldehyde (R02568, EC 4.1.2.13). Catalysed by fructose-bisphosphate aldolase, class I: AArcMg_1070; fructose-bisphosphate aldolase / 2-amino-3,7-dideoxy-D-threo-hept-6-ulosonate synthase: AArcMg_1455.

Name of this pathway: Fructose and mannose metabolism - Natrarchaeobaculum sulfurireducens AArc-Mg
KEGG pathway nag00051
Class: Metabolism > Carbohydrate metabolism
